A KEGG organism pathway
Organism: Celeribacter indicus (Prokaryotes > Bacteria > Alphaproteobacteria > Celeribacter)
Derived from the reference map by orthology, which does not show that the pathway is active here.

Reaction sequence 1
(1) Propanoyl-CoA => (S)-Methylmalonyl-CoA. ATP + Propanoyl-CoA + HCO3- <=> ADP + Orthophosphate + (S)-Methylmalonyl-CoA (R01859, EC 6.4.1.3). Catalysed by propionyl-CoA carboxylase alpha subunit: P73_3371; propionyl-CoA carboxylase beta subunit: P73_3377.
(2) (S)-Methylmalonyl-CoA <=> (R)-Methylmalonyl-CoA. (R)-Methylmalonyl-CoA <=> (S)-Methylmalonyl-CoA (R02765, EC 5.1.99.1). Catalysed by methylmalonyl-CoA/ethylmalonyl-CoA epimerase: P73_3604.
(3) (R)-Methylmalonyl-CoA <=> Succinyl-CoA (R00833, EC 5.4.99.2). Catalysed by methylmalonyl-CoA mutase: P73_3368.

Further reactions
- L-Leucine <=> 4-Methyl-2-oxopentanoate. L-Leucine + 2-Oxoglutarate <=> 4-Methyl-2-oxopentanoate + L-Glutamate (R01090, EC 2.6.1.42). Catalysed by branched-chain amino acid aminotransferase: P73_0296.
- Enzyme N6-(dihydrolipoyl)lysine => Enzyme N6-(lipoyl)lysine. Enzyme N6-(dihydrolipoyl)lysine + NAD+ <=> Enzyme N6-(lipoyl)lysine + NADH + H+ (R07618, EC 1.8.1.4). Catalysed by dihydrolipoyl dehydrogenase: P73_3879, P73_1614.
- 2-Methylbut-2-enoyl-CoA => (2S,3S)-3-Hydroxy-2-methylbutanoyl-CoA. (2S,3S)-3-Hydroxy-2-methylbutanoyl-CoA <=> 2-Methylbut-2-enoyl-CoA + H2O (R04204, EC 4.2.1.17). Catalysed by enoyl-CoA hydratase: P73_0339; 3-hydroxyacyl-CoA dehydrogenase / enoyl-CoA hydratase / 3-hydroxybutyryl-CoA epimerase: P73_0892.
- (2S,3S)-3-Hydroxy-2-methylbutanoyl-CoA <=> 2-Methylacetoacetyl-CoA. (2S,3S)-3-Hydroxy-2-methylbutanoyl-CoA + NAD+ <=> 2-Methylacetoacetyl-CoA + NADH + H+ (R04203, EC 1.1.1.35). Catalysed by 3-hydroxyacyl-CoA dehydrogenase / enoyl-CoA hydratase / 3-hydroxybutyryl-CoA epimerase: P73_0892.
- Acetyl-CoA <=> Acetoacetyl-CoA. 2 Acetyl-CoA <=> CoA + Acetoacetyl-CoA (R00238, EC 2.3.1.9). Catalysed by acetyl-CoA C-acetyltransferase: P73_4255, P73_0893.
- 2-Methylprop-2-enoyl-CoA => (S)-3-Hydroxyisobutyryl-CoA. 2-Methylprop-2-enoyl-CoA + H2O <=> (S)-3-Hydroxyisobutyryl-CoA (R04224, EC 4.2.1.17). Catalysed by enoyl-CoA hydratase: P73_0339; 3-hydroxyacyl-CoA dehydrogenase / enoyl-CoA hydratase / 3-hydroxybutyryl-CoA epimerase: P73_0892.
- (S)-3-Hydroxyisobutyrate <=> (S)-Methylmalonate semialdehyde. (S)-3-Hydroxyisobutyrate + NAD+ <=> (S)-Methylmalonate semialdehyde + NADH + H+ (R05066, EC 1.1.1.31). Catalysed by 3-hydroxyisobutyrate dehydrogenase: P73_2255, P73_4427, P73_4462.
- (S)-Methylmalonate semialdehyde => Methylmalonate. (S)-Methylmalonate semialdehyde + NAD+ + H2O <=> Methylmalonate + NADH + H+ (R03869, EC 1.2.1.3). Catalysed by aldehyde dehydrogenase (NAD+): P73_0792, P73_2557, P73_4493, P73_4467.
- 3-Methylcrotonyl-CoA <=> 3-Hydroxyisovaleryl-CoA. 3-Hydroxyisovaleryl-CoA <=> 3-Methylcrotonyl-CoA + H2O (R04137, EC 4.2.1.17). Catalysed by enoyl-CoA hydratase: P73_0339; 3-hydroxyacyl-CoA dehydrogenase / enoyl-CoA hydratase / 3-hydroxybutyryl-CoA epimerase: P73_0892.
- Acetoacetate <=> Acetoacetyl-CoA. Succinyl-CoA + Acetoacetate <=> Succinate + Acetoacetyl-CoA (R00410, EC 2.8.3.5). Catalysed by 3-oxoacid CoA-transferase subunit A: P73_1224; 3-oxoacid CoA-transferase subunit B: P73_1222.
- L-Valine <=> 3-Methyl-2-oxobutanoic acid. L-Valine + 2-Oxoglutarate <=> 3-Methyl-2-oxobutanoic acid + L-Glutamate (R01214, EC 2.6.1.42). Catalysed by branched-chain amino acid aminotransferase: P73_0296.
- 2-Methyl-3-oxopropanoate => Propanoyl-CoA. 2-Methyl-3-oxopropanoate + CoA + NAD+ <=> Propanoyl-CoA + CO2 + NADH + H+ (R00922, EC 1.2.1.27). Catalysed by malonate-semialdehyde dehydrogenase (acetylating) / methylmalonate-semialdehyde dehydrogenase: P73_1558.
- L-Isoleucine <=> (S)-3-Methyl-2-oxopentanoic acid. L-Isoleucine + 2-Oxoglutarate <=> (S)-3-Methyl-2-oxopentanoic acid + L-Glutamate (R02199, EC 2.6.1.42). Catalysed by branched-chain amino acid aminotransferase: P73_0296.

Name of this pathway: Valine, leucine and isoleucine degradation - Celeribacter indicus
KEGG pathway cid00280
Class: Metabolism > Amino acid metabolism

Modules complete in this genome
- Propanoyl-CoA metabolism, propanoyl-CoA => succinyl-CoA (M00741)
